A KEGG organism pathway
Organism: Streptococcus dentalis (Prokaryotes > Bacteria > Bacilli > Streptococcus)
Genes are placed on KEGG's reference pathway by orthology. The organism may not use every step.

## Interactions and regulation (reference wiring, genes placed by orthology)
  Key: -> activation, -| inhibition, => induced expression, =| repressed expression, --- binding, -+- dissociation, ..> indirect effect, -/- lost interaction, ... state change.
  Orthophosphate is linked to the complex of pstB + pstA + pstC + SM121_07975 [pstS] (relation type not given)
  L-Glutamine is linked to the complex of SM121_06315 [glnQ] + SM121_06320 [glnH] (relation type not given)
  Hemine is linked to the complex of SM121_05675 [hrtA] + SM121_05680 [hrtB] (relation type not given)
  Spermidine/Putrescine is linked to the complex of SM121_05925 [potA] + SM121_05930 [potB] + SM121_05935 [potC] + SM121_05940 [potD] (relation type not given)
  L-Cystine is linked to the complex of SM121_09450 [tcyC] + SM121_09455 [tcyB] + SM121_04030 [tcyA] (relation type not given)
  L-Cystine is linked to the complex of SM121_00725 [tcyN] + SM121_00730 [tcyM] + SM121_00735 [tcyL] + SM121_00740 [tcyK] (relation type not given)
  Maltose/Maltodextrin is linked to ugpC (relation type not given)
  Betaine/Choline/L-Proline is linked to the complex of SM121_00780 [opuA] + SM121_00775 [opuC] (relation type not given)
  Galactose oligosaccharide/Cyclomaltodextrin/Maltodextrin is linked to the complex of ugpC + SM121_02495 [ganQ] + SM121_02500 [ganP] + SM121_02505 [cycB] (relation type not given)
  L-Lysine is linked to the complex of SM121_00105 [lysY] + SM121_00100 [lysX1] (relation type not given)
  L-Valine/L-Leucine/L-Isoleucine is linked to the complex of SM121_04460 [livF] + SM121_04455 [livG] + SM121_04450 [livM] + SM121_04445 [livH] + SM121_04440 [livK] (relation type not given)
  Bacitracin is linked to the complex of SM121_08640 [braD]/SM121_08725 [braD] + SM121_08720 [braE] (relation type not given)
  Melibiose/Raffinose/Isomaltotriose is linked to ugpC (relation type not given)
  Mannitol/D-Sorbitol is linked to ugpC (relation type not given)
  D-Methionine is linked to the complex of SM121_04045 [metN] + SM121_04050 [metI] + SM121_04035 [metQ] (relation type not given)
  Sucrose/Maltose/alpha,alpha-Trehalose is linked to ugpC (relation type not given)
  Aldotetraouronic acid is linked to the complex of SM121_01215 [lplC] + SM121_01220 [lplB] + SM121_01210 [lplA] (relation type not given)
  Oligopeptide is linked to the complex of SM121_00025 [oppF] + SM121_00030 [oppD] + oppC + SM121_00040 [oppB] + SM121_00045 [oppA] group (SM121_00045 [oppA], SM121_00800 [oppA], SM121_05850 [oppA], SM121_08540 [oppA], SM121_08630 [oppA]) (relation type not given)
  Cellobiose is linked to ugpC (relation type not given)
  alpha-1,5-L-Arabinobiose/alpha-1,5-L-Arabinotriose/alpha-1,5-L-Arabinotetraose is linked to ugpC (relation type not given)
  Chitobiose is linked to ugpC (relation type not given)
  D-Glucose/D-Mannose is linked to ugpC (relation type not given)
  Adenosine/Inosine/Uridine is linked to the complex of SM121_06205 [bmpA] + SM121_06220 [nupC] + SM121_06210 [nupA] (relation type not given)
  Zinc cation is linked to the complex of SM121_01265 [znuC] + SM121_01260 [znuB] + SM121_01255 [znuA]/SM121_08755 [znuA] (relation type not given)
  Manganese/Zinc cation is linked to the complex of SM121_00820 [psaB] + SM121_00825 [psaC] + fimA (relation type not given)
  AI-2/D-Ribose/D-Xylose is linked to SM121_01000 [rbsB] (relation type not given)
  Biotin is linked to SM121_07940 [bioY] (relation type not given)
  Biotin is linked to the complex of SM121_02320 [ecfT]/SM121_03615 [ecfT] + SM121_02310 [ecfA1]/SM121_03620 [ecfA1] + SM121_07940 [bioY] + SM121_02315 [ecfA2]/SM121_03625 [ecfA2] (relation type not given)

## Genes
  SM121_05940: ABC transporter substrate-binding protein [K11069]
  SM121_05935: ABC transporter permease [K11070]
  SM121_05930: ABC transporter permease [K11071]
  SM121_05925: ABC transporter ATP-binding protein [K11072; EC 7.6.2.11]
  SM121_00775: ABC transporter permease/substrate-binding protein [K05845]
  SM121_00780: ABC transporter ATP-binding protein [K05847; EC 7.6.2.9]
  ugpC (SM121_00455): (GenBank) sn-glycerol-3-phosphate ABC transporter ATP-binding protein UgpC [K10112; EC 7.5.2.-]
  SM121_02505: extracellular solute-binding protein [K15770]
  SM121_02500: ABC transporter permease subunit [K15771]
  SM121_02495: sugar ABC transporter permease [K15772]
  SM121_01210: ABC transporter substrate-binding protein [K17318]
  SM121_01220: sugar ABC transporter permease [K17319]
  SM121_01215: carbohydrate ABC transporter permease [K17320]
  SM121_06205: BMP family protein [K07335]
  SM121_06220: ABC transporter permease [K23536]
  SM121_06210: ABC transporter ATP-binding protein [K23537]
  SM121_01000: substrate-binding domain-containing protein [K10439]
  SM121_07975: phosphate ABC transporter substrate-binding protein PstS family protein [K02040]
  pstC (SM121_07970): (GenBank) phosphate ABC transporter permease subunit PstC [K02037]
  pstA (SM121_07965): (GenBank) phosphate ABC transporter permease PstA [K02038]
  pstB (SM121_07960): (GenBank) phosphate ABC transporter ATP-binding protein PstB [K02036; EC 7.3.2.1]
  SM121_06320: amino acid ABC transporter substrate-binding protein/permease [K10036]
  SM121_06315: amino acid ABC transporter ATP-binding protein [K10038; EC 7.4.2.1]
  SM121_04030: amino acid ABC transporter substrate-binding protein [K02424]
  SM121_09455: amino acid ABC transporter permease [K10009]
  SM121_09450: amino acid ABC transporter ATP-binding protein [K10010; EC 7.4.2.1]
  SM121_00740: transporter substrate-binding domain-containing protein [K16957]
  SM121_00735: amino acid ABC transporter permease [K16958]
  SM121_00730: amino acid ABC transporter permease [K16959]
  SM121_00725: amino acid ABC transporter ATP-binding protein [K16960; EC 7.4.2.1]
  SM121_00100: ABC transporter substrate-binding protein/permease [K17073]
  SM121_00105: amino acid ABC transporter ATP-binding protein [K17076]
  SM121_04440: ABC transporter substrate-binding protein [K01999]
  SM121_04445: branched-chain amino acid ABC transporter permease [K01997]
  SM121_04450: branched-chain amino acid ABC transporter permease [K01998]
  SM121_04455: ABC transporter ATP-binding protein [K01995]
  SM121_04460: ABC transporter ATP-binding protein [K01996]
  SM121_04035: MetQ/NlpA family ABC transporter substrate-binding protein [K02073]
  SM121_04050: methionine ABC transporter permease [K02072]
  SM121_04045: methionine ABC transporter ATP-binding protein [K02071]
  SM121_00045: peptide ABC transporter substrate-binding protein [K15580]
  SM121_00800: peptide ABC transporter substrate-binding protein [K15580]
  SM121_05850: peptide ABC transporter substrate-binding protein [K15580]
  SM121_08540: peptide ABC transporter substrate-binding protein [K15580]
  SM121_08630: peptide ABC transporter substrate-binding protein [K15580]
  SM121_00040: ABC transporter permease [K15581]
  oppC (SM121_00035): (GenBank) oligopeptide ABC transporter permease OppC [K15582]
  SM121_00030: ABC transporter ATP-binding protein [K15583]
  SM121_00025: ATP-binding cassette domain-containing protein [K10823]
  SM121_01255: zinc ABC transporter substrate-binding protein AdcA [K09815]
  SM121_08755: zinc ABC transporter substrate-binding protein [K09815]
  SM121_01260: metal ABC transporter permease [K09816]
  SM121_01265: metal ABC transporter ATP-binding protein [K09817; EC 7.2.2.20]
  fimA (SM121_00830): (GenBank) metal ABC transporter substrate-binding lipoprotein/fibrin-binding adhesin FimA [K19971]
  SM121_00825: metal ABC transporter permease [K19972]
  SM121_00820: metal ABC transporter ATP-binding protein [K10830; EC 7.2.2.5]
  SM121_07940: biotin transporter BioY [K03523]
  SM121_02320: energy-coupling factor transporter transmembrane component T [K16785]
  SM121_03615: energy-coupling factor transporter transmembrane component T [K16785]
  SM121_02310: energy-coupling factor ABC transporter ATP-binding protein [K16786; EC 7.-.-.-]
  SM121_03620: ABC transporter ATP-binding protein [K16786; EC 7.-.-.-]
  SM121_02315: energy-coupling factor transporter ATPase [K16787; EC 7.-.-.-]
  SM121_03625: ABC transporter ATP-binding protein [K16787; EC 7.-.-.-]
  SM121_01165: ABC transporter permease [K11051]
  SM121_01170: ABC transporter ATP-binding protein [K11050]
  SM121_05680: ABC transporter permease [K09813]
  SM121_05675: ABC transporter ATP-binding protein [K09814; EC 7.6.2.-]
  SM121_08720: ABC transporter permease [K19084]
  SM121_08640: ABC transporter ATP-binding protein [K19083]
  SM121_08725: ABC transporter ATP-binding protein [K19083]
  ftsX (SM121_05280): (GenBank) permease-like cell division protein FtsX [K09811]
  ftsE (SM121_05275): (GenBank) cell division ATP-binding protein FtsE [K09812]
  SM121_06240: ABC transporter transmembrane domain-containing protein [K18889]
  SM121_06245: ABC transporter ATP-binding protein [K18890]
  tetA(46) (SM121_04605): (GenBank) tetracycline efflux ABC transporter Tet(46) subunit [K18216]
  tetB(46) (SM121_04610): (GenBank) tetracycline efflux ABC transporter Tet(46) subunit [K18217]
  SM121_05460: ABC transporter ATP-binding protein [K18887]
  SM121_06305: ABC transporter ATP-binding protein [K18887]
  SM121_06650: ABC transporter ATP-binding protein [K18887]
  SM121_05465: ABC transporter ATP-binding protein [K18888]
  SM121_06310: ABC transporter ATP-binding protein [K18888]
  SM121_06655: ABC transporter ATP-binding protein [K18888]
  msr(D) (SM121_07635): (GenBank) ABC-F type ribosomal protection protein Msr(D) [K18231]

The pathway described above: ABC transporters - Streptococcus dentalis
KEGG pathway sden02010
Class: Environmental Information Processing > Membrane transport

The ATP-binding cassette (ABC) transporters form one of the largest known protein families, and are widespread in bacteria, archaea, and eukaryotes. They couple ATP hydrolysis to active transport of a wide variety of substrates such as ions, sugars, lipids, sterols, peptides, proteins, and drugs. The structure of a prokaryotic ABC transporter usually consists of three components; typically two integral membrane proteins each having six transmembrane segments, two peripheral proteins that bind and hydrolyze ATP, and a periplasmic (or lipoprotein) substrate-binding protein. Many of the genes for the three components form operons as in fact observed in many bacterial and archaeal genomes. On the other hand, in a typical eukaryotic ABC transporter, the membrane spanning protein and the ATP-binding protein are fused, forming a multi-domain protein with the membrane-spanning domain (MSD) and the nucleotide-binding domain (NBD).
